Organism: Paenibacillus sambharensis. Proteins placed by automatic annotation (unreviewed entries).

Other members. Genes: DNH61_08000 (A0A2W1LPM5)

Pathway: L-arabinan degradation (glycan metabolism) in Paenibacillus sambharensis.
